Pathway: Acarbose and validamycin biosynthesis - Aeromonas media
KEGG pathway amed00525
Organism: Aeromonas media (Prokaryotes > Bacteria > other Gammaproteobacteria > Aeromonas)
The steps and any description are KEGG's general ones. This genome's genes are matched to them by orthology.
Class: Metabolism > Biosynthesis of other secondary metabolites

Reactions
  D-Glucose 1-phosphate => dTDP-glucose. dTTP + D-Glucose 1-phosphate <=> Diphosphate + dTDP-glucose (R02328, EC 2.7.7.24). Catalysed by glucose-1-phosphate thymidylyltransferase: B224_3399.
  dTDP-glucose => dTDP-4-oxo-6-deoxy-D-glucose. dTDP-glucose <=> dTDP-4-oxo-6-deoxy-D-glucose + H2O (R06513, EC 4.2.1.46). Catalysed by dTDP-glucose 4,6-dehydratase: B224_3397, B224_3333.

Compounds on the reference map, across all species
D-Glucose 1-phosphate; dTDP-glucose; dTDP-4-amino-4,6-dideoxy-D-glucose; Acarbose; dTDP-4-oxo-6-deoxy-D-glucose; Validamycin A; 2-epi-5-epi-Valiolone; 2-epi-5-epi-Valiolone 7-phosphate; 5-epi-Valiolone 7-phosphate; 5-epi-Valiolone; 2-Keto-5-epi-valiolone; Valienone; Valienone 7-phosphate; Salbostatin; Cetoniacytone A; Validoxylamine A; alpha-D-Sedoheptulopyranose 7-phosphate; Acarbose 7IV-phosphate; 5-epi-Valiolol 7-phosphate; 1-epi-Valienol 7-phosphate; 1,7-Diphospho-1-epi-valienol; NDP-1-epi-valienol 7-phosphate; dTDP-acarviose-7-phosphate; 1-epi-Valienol 1-phosphate; NDP-1-epi-valienol; Salbostatin 6'-phosphate; Validamine 7-phosphate; Validone 7-phosphate; Validoxylamine A 7'-phosphate; 2-Amino-5-epi-valiolone; 2-Aminovalienone; Cetoniacytone B; Validamycin B; Valienol 1-phosphate; GDP-valienol; Valienol 7-phosphate

Related pathways
  Pentose phosphate pathway; Amino sugar and nucleotide sugar metabolism
